# Cell wall organisation > pectin > modification and degradation > pectin lyase

Organism: Citrus clementina
Source: MapMan bin assignment (PLAZA 5.0)

Genes assigned to this bin (1):
- LOC18046014 (exopolygalacturonase)

Identifier: 21.3.5.3
Parent bin: Cell wall organisation > pectin > modification and degradation
